Gut microbiome atlas model msp_0365: Citrate cycle (TCA cycle)
Organism: unclassified Lachnospiraceae (metagenomic species pangenome msp_0365)
7 reactions.
The model file names no subsystems; reactions are grouped by the subsystem or pathway that their identifiers have in BiGG, VMH, KEGG or MetaCyc, so a group may be only a fragment of its pathway.

1. Oxalosuccinate:NADP+ oxidoreductase (decarboxylating) (rxn00199), EC 1.1.1.42
   H+ + Oxalosuccinate -> CO2 + 2-Oxoglutarate  (cytosol)

2. Pyruvate:carbon-dioxide ligase (ADP-forming) (rxn00250), EC 6.4.1.1
   ATP + Pyruvate + H2CO3 <-> ADP + Phosphate + Oxaloacetate + H+  (cytosol)

3. Citrate oxaloacetate-lyase ((pro-3S)-CH2COO- -> acetyl-CoA) (rxn00256), EC 2.3.3.1, 2.3.3.3, 4.1.3.7
   H2O + Acetyl-CoA + Oxaloacetate -> CoA + H+ + Citrate  (cytosol)

4. citrate hydro-lyase (rxn00974), EC 4.2.1.3, 4.2.1.4
   Citrate <-> H2O + cis-Aconitate  (cytosol)

5. isocitrate hydro-lyase (rxn01388), EC 4.2.1.3
   Isocitrate <-> H2O + cis-Aconitate  (cytosol)

6. (S)-Malate hydro-lyase (rxn00799), EC 4.2.1.2
   L-Malate <-> H2O + Fumarate  (cytosol)

7. Isocitrate:NADP+ oxidoreductase (decarboxylating) (rxn01387), EC 1.1.1.42
   NADPH + H+ + Oxalosuccinate -> NADP + Isocitrate  (cytosol)